One subsystem of AGORA2 Lachnospira pectinoschiza M83, a genome-scale metabolic model of Lachnospira pectinoschiza M83, version 2.01: 5 reactions and 7 genes.
Reactions are grouped by the subsystem they have in other AGORA2 strains.

1. b-galactosidase, EC 3.2.1.23
   H2O + Lactose => D-Galactose + D-glucose  (cytoplasm)
   Genes: BLQ66_RS02970 or BLQ66_RS00860 or BLQ66_RS03695

2. Galactokinase, EC 2.7.1.6
   ATP + D-Galactose => ADP + D-galactopyranose 1-phosphate + H+  (cytoplasm)
   Genes: BLQ66_RS05445

3. UDPglucose-Hexose-1-Phosphate Uridylyltransferase, EC 2.7.7.12
   D-galactopyranose 1-phosphate + UDPglucose <=> D-Glucose 1-phosphate + UDP-D-galactose(2-)  (cytoplasm)

4. UTP-Glucose-1-Phosphate Uridylyltransferase, EC 2.7.7.9
   D-Glucose 1-phosphate + H+ + UTP <=> Diphosphate + UDPglucose  (cytoplasm)

5. UDPglucose 4-Epimerase, EC 5.1.3.2
   UDPglucose <=> UDP-D-galactose(2-)  (cytoplasm)
   Genes: BLQ66_RS00825 or BLQ66_RS00345 or BLQ66_RS07785

Genes: BLQ66_RS05445, BLQ66_RS02970, BLQ66_RS00860, BLQ66_RS03695, BLQ66_RS00825, BLQ66_RS00345, BLQ66_RS07785

Subsystem: Galactose metabolism